Organism: Pisum sativum

Inferred computationally, by protein orthology, from the curated rice pathway; names of forms and residue numbers follow that pathway's proteins.

Steps:

Reaction 1: Conversion of Glu-6P into Inositol-3P
Equation: Glc6P -> I3P
Takes place in: cytosol
Catalyst: Homologues of MIPS1, inositol-3-phosphate synthase activity (EC 5.5.1.4)
Where:
  Glc6P = D-glucopyranose 6-phosphate
  I3P = 1D-myo-inositol 3-phosphate
  Homologues of MIPS1 = any of Psat7g052840, Psat5g089120

Members (2): Psat5g089120, Psat7g052840

These steps make up the pathway: Myo-inositol biosynthesis
Plant Reactome R-PSA-1119378; GO: inositol biosynthetic process (GO:0006021)

Part of: Secondary metabolism